A KEGG organism pathway
Organism: Burkholderia thailandensis E254 (Prokaryotes > Bacteria > Betaproteobacteria > Burkholderia)
Projected from a reference pathway through KEGG orthologs, so not all of it need apply to this organism.

Reactions:
  1-Hydroxymethylnaphthalene => 1-Naphthaldehyde. 1-Hydroxymethylnaphthalene + NAD+ <=> 1-Naphthaldehyde + NADH + H+ (R06917, EC 1.1.1.1). Catalysed by S-(hydroxymethyl)glutathione dehydrogenase / alcohol dehydrogenase: BTN_1694; alcohol dehydrogenase, propanol-preferring: BTN_5211, BTN_5241; alcohol dehydrogenase: BTN_2750.
  (2-Naphthyl)methanol => 2-Naphthaldehyde. (2-Naphthyl)methanol + NAD+ <=> 2-Naphthaldehyde + NADH + H+ (R06927, EC 1.1.1.1). Catalysed by S-(hydroxymethyl)glutathione dehydrogenase / alcohol dehydrogenase: BTN_1694; alcohol dehydrogenase, propanol-preferring: BTN_5211, BTN_5241; alcohol dehydrogenase: BTN_2750.

Name of this pathway: Naphthalene degradation - Burkholderia thailandensis E254
KEGG pathway bthe00626
Class: Metabolism > Xenobiotics biodegradation and metabolism
